One subsystem of Gut microbiome atlas model msp_1374, a genome-scale metabolic model of unclassified Clostridiales 2 (metagenomic species pangenome msp_1374): 4 reactions.
The model file names no subsystems; reactions are grouped by the subsystem or pathway that their identifiers have in BiGG, VMH, KEGG or MetaCyc, so a group may be only a fragment of its pathway.

- ATP + Pyruvate + H2CO3 <=> ADP + Phosphate + Oxaloacetate + H+ in the cytosol. Pyruvate:carbon-dioxide ligase (ADP-forming) (EC 6.4.1.1), no gene assigned.
- Citrate <=> H2O + cis-Aconitate in the cytosol. citrate hydro-lyase (EC 4.2.1.3, 4.2.1.4), no gene assigned.
- Isocitrate <=> H2O + cis-Aconitate in the cytosol. isocitrate hydro-lyase (EC 4.2.1.3), no gene assigned.
- Succinate + Q <=> Fumarate + QH2 in the cytosol. Succinate:ubiquinone oxidoreductase (EC 1.3.5.1), no gene assigned.

Subsystem: Citrate cycle (TCA cycle)